One subsystem of EMBL GEMs Oligella ureolytica DSM 18253, a genome-scale metabolic model of Oligella ureolytica DSM 18253: 11 reactions and 9 genes.
The model file names no subsystems; reactions are grouped by the subsystem or pathway that their identifiers have in BiGG, VMH, KEGG or MetaCyc, so a group may be only a fragment of its pathway.

- Allantoate + H2O <-> (-)-Ureidoglycolate + Urea in the cytosol. Allantoate amidinohydrolase  reversible (EC 3.5.3.4), no gene assigned.
- ATP + Alpha-D-Ribose 5-phosphate <-> AMP + H+ + 5-Phospho-alpha-D-ribose 1-diphosphate in the cytosol. Phosphoribosylpyrophosphate synthetase (EC 2.7.6.1), encoded by WP_026253557.1.
- ATP + 5-Phospho-alpha-D-ribose 1-diphosphate -> Diphosphate + 1-(5-Phosphoribosyl)-ATP in the cytosol. ATP phosphoribosyltransferase (EC 2.4.2.17), encoded by WP_018575662.1.
- H2O + 1-(5-Phosphoribosyl)-ATP -> H+ + Diphosphate + 1-(5-Phosphoribosyl)-AMP in the cytosol. Phosphoribosyl-ATP pyrophosphatase (EC 3.6.1.31), encoded by WP_018575656.1.
- H2O + 1-(5-Phosphoribosyl)-AMP -> 1-(5-Phosphoribosyl)-5-[(5-phosphoribosylamino)methylideneamino]imidazole-4-carboxamide in the cytosol. Phosphoribosyl-AMP cyclohydrolase (EC 3.5.4.19), encoded by WP_018575657.1.
- 1-(5-Phosphoribosyl)-5-[(5-phosphoribosylamino)methylideneamino]imidazole-4-carboxamide <-> 5-[(5-phospho-1-deoxyribulos-1-ylamino)methylideneamino]-1-(5-phosphoribosyl)imidazole-4-carboxamide in the cytosol. 1-(5-phosphoribosyl)-5-[(5-phosphoribosylamino)methylideneamino)imidazole-4-carboxamide isomerase (EC 5.3.1.16), encoded by WP_018575659.1.
- L-Glutamine + 5-[(5-phospho-1-deoxyribulos-1-ylamino)methylideneamino]-1-(5-phosphoribosyl)imidazole-4-carboxamide -> 5-Amino-1-(5-Phospho-D-ribosyl)imidazole-4-carboxamide + D-erythro-1-(Imidazol-4-yl)glycerol 3-phosphate + L-Glutamate + H+ in the cytosol. Imidazole-glycerol-3-phosphate synthase (EC 4.1.3.-), no gene assigned.
- D-erythro-1-(Imidazol-4-yl)glycerol 3-phosphate -> H2O + 3-(Imidazol-4-yl)-2-oxopropyl phosphate in the cytosol. Imidazoleglycerol-phosphate dehydratase (EC 4.2.1.19), encoded by WP_018575660.1.
- L-Glutamate + 3-(Imidazol-4-yl)-2-oxopropyl phosphate -> 2-Oxoglutarate + L-Histidinol phosphate in the cytosol. Histidinol-phosphate transaminase (EC 2.6.1.9), encoded by WP_018574546.1.
- H2O + L-Histidinol phosphate -> L-Histidinol + Phosphate in the cytosol. Histidinol-phosphatase (EC 3.1.3.15), encoded by WP_018573238.1.
- H2O + L-Histidinol + 2 NAD+ -> 3 H+ + L-Histidine + 2 NADH in the cytosol. Histidinol dehydrogenase (EC 1.1.1.23), encoded by WP_018575661.1.

Subsystem: Histidine metabolism